Organism: Elaeis guineensis
Source: MapMan bin assignment (PLAZA 5.0)

Genes assigned to this bin (2):
- p5.00_sc00118_p0040
- p5.00_sc00151_p0017

MapMan bin: Protein biosynthesis > ribosome biogenesis > large ribosomal subunit (LSU) > LSU processome > 60S ribosomal subunit cytoplasmic maturation > ribosome assembly factor (eIF6)
Identifier: 17.1.2.2.3.8
Parent bin: Protein biosynthesis > ribosome biogenesis > large ribosomal subunit (LSU) > LSU processome > 60S ribosomal subunit cytoplasmic maturation
